Organism: Sarcophilus harrisii. Proteins placed by automatic annotation (unreviewed entries).

Other members. Genes: PHKA2 (G3VIH0), PHKA1 (G3W039), PHKB (G3WF90), ENSSHAG00000026444.1 (A0A7N4NVN8)

Pathway: glycogen metabolism (glycan biosynthesis) in Sarcophilus harrisii.
